One subsystem of EMBL GEMs Pontibacter lucknowensis DM9, a genome-scale metabolic model of Pontibacter lucknowensis DM9: 12 reactions and 14 genes.
The model file names no subsystems; reactions are grouped by the subsystem or pathway that their identifiers have in BiGG, VMH, KEGG or MetaCyc, so a group may be only a fragment of its pathway.

- CoA + S Succinyldihydrolipoamide -> Succinyl-CoA + Dihydrolipoamide in the cytosol. Oxoglutarate dehydrogenase (dihydrolipoamide S-succinyltransferase) (EC 2.3.1.61), encoded by WP_076420341.1 or WP_076423245.1.
- ATP + CoA + Succinate <-> ADP + Phosphate + Succinyl-CoA in the cytosol. Succinyl-CoA synthetase (ADP-forming) (EC 6.2.1.5), encoded by WP_007659826.1 and WP_076422558.1.
- Fumarate + H2O <-> L-Malate in the cytosol. Fumarase (EC 4.2.1.2), encoded by WP_076421333.1.
- L-Malate + NAD+ <-> H+ + NADH + Oxaloacetate in the cytosol. Malate dehydrogenase (EC 1.1.1.37), encoded by WP_007653210.1 or WP_076420864.1.
- Acetyl-CoA + H2O + Oxaloacetate -> Citrate + CoA + H+ in the cytosol. Citrate synthase (EC 2.3.3.3), encoded by WP_007658151.1.
- Citrate <-> Isocitrate in the cytosol. Aconitase (EC 4.2.1.3), encoded by WP_076422550.1.
- Isocitrate + NADP+ <-> 2-Oxoglutarate + CO2 + NADPH in the cytosol. Isocitrate dehydrogenase (NADP) (EC 1.1.1.42), encoded by WP_076422880.1.
- 2-Oxoglutarate + CoA + NAD+ -> CO2 + NADH + Succinyl-CoA in the cytosol. 2-Oxogluterate dehydrogenase (EC 2.3.1.61), encoded by WP_076423244.1 and WP_076423245.1 and WP_076423246.1.
- 2-Oxoglutarate + H+ -> CO2 + Succinic semialdehyde in the cytosol. 2 oxoglutarate decarboxylase (EC 4.1.1.71), encoded by WP_076423020.1 or WP_076423244.1.
- Citrate -> Acetate + Oxaloacetate in the cytosol. Citrate lyase (EC 4.1.3.6), no gene assigned.
- L-Malate + Ubiquinone-8 -> Oxaloacetate + Ubiquinol-8 in the cytosol. Malate dehydrogenase (ubiquinone 8 as acceptor), encoded by WP_076422016.1.
- L-Malate + Menaquinone 8 -> Menaquinol 8 + Oxaloacetate in the cytosol. Malate dehydrogenase (menaquinone 8 as acceptor), encoded by WP_076422016.1.

Subsystem: Citric Acid Cycle